# Mismatch repair - Thermococcus aciditolerans
KEGG pathway them03430
Organism: Thermococcus aciditolerans (Prokaryotes > Archaea > Methanobacteriota > Thermococcus)
Derived from the reference map by orthology, which does not show that the pathway is active here.
Class: Genetic Information Processing > Replication and repair

[Genes]
* FPV09_01435: endonuclease MutS2 [K07456]
* FPV09_07530: ATP-dependent helicase [K03657; EC 5.6.2.4]
* FPV09_03475: DHH family phosphoesterase [K07462; EC 3.1.-.-]
* FPV09_02305: DNA polymerase sliding clamp [K04802]
* FPV09_09490: ATP-dependent DNA ligase [K10747; EC 6.5.1.1, 6.5.1.6, 6.5.1.7]
